Mismatch repair - Corynebacterium pseudogenitalium
KEGG pathway cpsl03430
Organism: Corynebacterium pseudogenitalium (Prokaryotes > Bacteria > Actinomycetota > Corynebacterium)
Genes are placed on KEGG's reference pathway by orthology. The organism may not use every step.
Only part of this genome's gene assignments is listed here.
Class: Genetic Information Processing > Replication and repair

[Genes]
  ligA (KBP54_05075): DNA ligase (NAD+) [K01972; EC 6.5.1.2]
  dnaE (KBP54_07325): DNA polymerase III subunit alpha [K02337; EC 2.7.7.7]
  dnaN (KBP54_00010): DNA polymerase III subunit beta [K02338; EC 2.7.7.7]
  holA (KBP54_08435): DNA polymerase III subunit delta [K02340; EC 2.7.7.7]
  KBP54_00730: DNA polymerase III subunit gamma and tau [K02343; EC 2.7.7.7]
  xseA (KBP54_04100): exodeoxyribonuclease VII large subunit [K03601; EC 3.1.11.6]
